A KEGG organism pathway
Organism: Drosophila hydei (Eukaryotes > Animals > Insects > Diptera)
Genes are placed on KEGG's reference pathway by orthology. The organism may not use every step.

Interactions and regulation (reference wiring, genes placed by orthology):
* Key: -> activation, -| inhibition, => induced expression, =| repressed expression, --- binding, -+- dissociation, ..> indirect effect, -/- lost interaction, ... state change.
* Gbeta13F group (Gbeta13F, Gbeta5, Ggamma1, 111593547 [GNAQ], 111593569 [GNAQ], 111604354 [GNG7], 111593149 [GNG13]) -> Plc21C/norpA
* Urodilatin -> 111594150 [NPR1]/111602938 [NPR1]
* 111594150 [NPR1]/111602938 [NPR1] -> 3',5'-Cyclic GMP
* 3',5'-Cyclic GMP -> Pkg21D/for/111603971 [PRKG1]
* Dh44-R2/Dh44-R1 -> Gbeta13F group; Galphai group (Galphai, Galphao, Gbeta13F, Gbeta5, Ggamma1, 111604354 [GNG7], 111593149 [GNG13]); Galphas group (Galphas, Gbeta13F, Gbeta5, Ggamma1, 111604354 [GNG7], 111593149 [GNG13])
* Galphas group -> rut group (rut, Adcy2, Ac3, Adcy8, Ac13E)
* rut group -> 3',5'-Cyclic AMP
* 3',5'-Cyclic AMP -> Pka-C1 group (Pka-C1, 111601975 [PKA], 111602021 [PKA], 115483017 [PKA])
* Galphai group -| rut group
* Dopamine -> Dop1R1; Dop2R; the complex of Dop1R1 + Dop2R
* Dop2R -> Galphai group
* Dop1R1 -> Galphas group
* Dop1R1 -> Gbeta13F group
* Dop1R1 --- Dop2R
* Galphai group -> Nos
* 111596753 [IGF1] -> Sdr/111600855 [IGF1R]/115483782 [IGF1R]
* Sdr/111600855 [IGF1R]/115483782 [IGF1R] -> chico
* chico -> Pi3K92E/Pi3K21B
* Lgr1 -> Galphas group; Gbeta13F group
* hop -> Stat92E/111595033 [STAT5B]
* 3',5'-Cyclic AMP -> Epac
* cta group (cta, Gbeta13F, Gbeta5, Ggamma1, 111604354 [GNG7], 111593149 [GNG13]) -> Rho1/111595628 [RHOA]
* Mad -> Med
* Src64B -> Pi3K92E/Pi3K21B

Genes:
* 111593547: G protein alpha q subunit [K04634]
* 111593569: G protein alpha q subunit isoform X1 [K04634]
* Gbeta13F (111596523): guanine nucleotide-binding protein subunit beta-1 [K04536]
* Gbeta5 (111594989): guanine nucleotide-binding protein subunit beta-5 [K04539]
* 111604354: guanine nucleotide-binding protein subunit gamma-1 [K04543]
* Ggamma1 (111598006): guanine nucleotide-binding protein subunit gamma-1 [K04546]
* 111593149: guanine nucleotide-binding protein subunit gamma-e [K04547]
* Plc21C (111596118): 1-phosphatidylinositol 4,5-bisphosphate phosphodiesterase classes I and II isoform X1 [K05858; EC 3.1.4.11]
* norpA (111605562): 1-phosphatidylinositol 4,5-bisphosphate phosphodiesterase isoform X1 [K05858; EC 3.1.4.11]
* Galphas (111600016): guanine nucleotide-binding protein G(s) subunit alpha isoform X1 [K04632]
* rut (111600202): Ca(2+)/calmodulin-responsive adenylate cyclase [K08041; EC 4.6.1.1]
* Adcy2 (111604449): adenylate cyclase type 2 isoform X1 [K08042; EC 4.6.1.1]
* Ac3 (111592509): adenylate cyclase type 3 isoform X1 [K08043; EC 4.6.1.1]
* Adcy8 (111599815): adenylyl cyclase 78C [K08048; EC 4.6.1.1]
* Ac13E (111593022): adenylate cyclase type 9 isoform X1 [K08049; EC 4.6.1.1]
* 111601975: cAMP-dependent protein kinase catalytic subunit 2 [K04345; EC 2.7.11.11]
* 111602021: cAMP-dependent protein kinase catalytic subunit 2 [K04345; EC 2.7.11.11]
* Pka-C1 (111602262): cAMP-dependent protein kinase catalytic subunit 1 [K04345; EC 2.7.11.11]
* 115483017: cAMP-dependent protein kinase catalytic subunit 1 [K04345; EC 2.7.11.11]
* Galphai (111601063): G protein alpha i subunit isoform X1 [K04630]
* Galphao (111599047): G protein alpha o subunit isoform X1 [K04534]
* Dh44-R2 (111593191): diuretic hormone receptor isoform X1 [K04578]
* Dh44-R1 (111600681): diuretic hormone receptor [K04578]
* Lgr1 (111598500): lutropin-choriogonadotropic hormone receptor [K04249]
* hop (111601813): tyrosine-protein kinase hopscotch [K04447; EC 2.7.10.2]
* 111595033: signal transducer and transcription activator isoform X1 [K11224]
* Stat92E (115483329): LOW QUALITY PROTEIN: signal transducer and transcription activator [K11224]
* Epac (111601122): rap guanine nucleotide exchange factor 4 isoform X1 [K04351]
* kar (111598339): monocarboxylate transporter 10 isoform X1 [K08187]
* Src64B (111599411): tyrosine-protein kinase Src64B isoform X1 [K05704; EC 2.7.10.2]
* 111594150: atrial natriuretic peptide receptor 1 [K12323; EC 4.6.1.2]
* 111602938: atrial natriuretic peptide receptor 1 [K12323; EC 4.6.1.2]
* Pkg21D (111599114): cGMP-dependent protein kinase, isozyme 1 [K07376; EC 2.7.11.12]
* for (111601364): cGMP-dependent protein kinase, isozyme 2 forms cD5/T2 isoform X2 [K07376; EC 2.7.11.12]
* 111603971: cGMP-dependent protein kinase 1 [K07376; EC 2.7.11.12]
* Dop1R1 (111593262): dopamine receptor 1 isoform X1 [K04144]
* Dop2R (111602821): dopamine D2-like receptor isoform X1 [K04145]
* Nos (111601524): nitric oxide synthase isoform X1 [K13240; EC 1.14.13.39]
* 111596753: uncharacterized protein LOC111596753 [K05459]
* Sdr (111599590): insulin-like peptide receptor [K05087; EC 2.7.10.1]
* 111600855: insulin-like receptor [K05087; EC 2.7.10.1]
* 115483782: insulin-like peptide receptor [K05087; EC 2.7.10.1]
* chico (111603951): insulin receptor substrate 1 isoform X1 [K16172]
* Pi3K92E (111600712): phosphatidylinositol 4,5-bisphosphate 3-kinase catalytic subunit delta isoform [K00922; EC 2.7.1.153]
* Pi3K21B (111602464): phosphatidylinositol 3-kinase regulatory subunit gamma [K02649]
* Ilp1 (111598695): probable insulin-like peptide 1 [K04526]
* Ilp2 (111598707): probable insulin-like peptide 2 [K04526]
* Ilp3 (111598708): probable insulin-like peptide 3 [K04526]
* Ilp4 (111598709): probable insulin-like peptide 4 [K04526]
* 111598755: probable insulin-like peptide 5 [K04526]
* cta (111594096): guanine nucleotide-binding protein subunit alpha homolog [K04346]
* Rho1 (111594019): ras-like GTP-binding protein Rho1 [K04513]
* 111595628: ras-like GTP-binding protein Rho1 [K04513]
* CCKLR-17D3 (111595958): gastrin/cholecystokinin type
* CCKLR-17D1 (111596169): cholecystokinin receptor type
* sax (111593819): activin receptor type-1 isoform X1 [K04675; EC 2.7.11.30]
* tkv (111599898): bone morphogenetic protein receptor type-1B [K13578; EC 2.7.11.30]
* Mad (111599171): protein mothers against dpp [K04676]
* Med (111594485): mothers against decapentaplegic homolog 4 isoform X1 [K04501]
* AdipoR (111602689): adiponectin receptor protein isoform X1 [K07297]
* Lkb1 (111605588): serine/threonine-protein kinase STK11 [K07298; EC 2.7.11.1]
* 111598729: gonadotropin-releasing hormone receptor [K28250]
* AkhR (111602244): gonadotropin-releasing hormone receptor [K28251]

Name of this pathway: Hormone signaling - Drosophila hydei
KEGG pathway dhe04081
Class: Environmental Information Processing > Signaling molecules and interaction
